p53-Independent G1/S DNA Damage Checkpoint

Organism: Sus scrofa
Source: Reactome R-SSC-69613

Inferred computationally, by protein orthology, from the curated human pathway; names of forms and residue numbers follow that pathway's proteins.

Parent pathway: G1/S DNA Damage Checkpoints
Sub-pathways:
- Ubiquitin-Mediated Degradation of Phosphorylated Cdc25A

Evidence (PubMed): 19075564, 10229703, 10827953, 11298456, 11698191, 23495935

Genes (sub-pathways included) (37): A0A286ZS34, ADRM1, CDC25A, CHEK1, CHEK2, CSNK1A1, CSNK1E, GSK3B, MAPK11, MAPK14, NEK11, PLK3, PSMA3, PSMA6, PSMA7, PSMB1, PSMB2, PSMB3, PSMB7, PSMC1, PSMC2, PSMC3, PSMC4, PSMC6, PSMD1, PSMD11, PSMD12, PSMD13, PSMD14, PSMD2, PSMD3, PSMD6, PSMD7, PSMD8, RPS27A, UBA52, UBC